Organism: Celeribacter persicus. Proteins placed by automatic annotation (unreviewed entries).

Sub-pathway: formaldehyde from methylamine
Step 1 of 1: methylamine dehydrogenase (amicyanin) (EC 1.4.9.1). Genes: C8N42_11043 (A0A2T5HF11)
  2 oxidized [amicyanin] + methylamine + H2O = 2 reduced [amicyanin] + formaldehyde + NH4(+) + 2 H(+) [RHEA:30207]

Not placed at a step:
Other members. Genes: C8N42_11041 (A0A2T5HF35)

Pathway: methylamine degradation (one-carbon metabolism) in Celeribacter persicus.
